A KEGG organism pathway
Organism: Pectobacterium atrosepticum JG10-08 (Prokaryotes > Bacteria > Enterobacteria > Pectobacterium)
Genes are placed on KEGG's reference pathway by orthology. The organism may not use every step.

[Reaction sequence 1]
Step 1: UDP-glucose => UDP-glucuronate. UDP-glucose + H2O + 2 NAD+ <=> UDP-glucuronate + 2 NADH + 2 H+ (R00286, EC 1.1.1.22). Catalysed by UDPglucose 6-dehydrogenase: EV46_15580.
Step 2: UDP-glucuronate => UDP-L-Ara4O. UDP-glucuronate + NAD+ <=> UDP-L-Ara4O + CO2 + NADH + H+ (R07658, EC 1.1.1.305). Catalysed by UDP-4-amino-4-deoxy-L-arabinose formyltransferase / UDP-glucuronic acid dehydrogenase (UDP-4-keto-hexauronic acid decarboxylating): EV46_15565.
Step 3: UDP-L-Ara4O => UDP-L-Ara4N. UDP-L-Ara4O + L-Glutamate <=> UDP-L-Ara4N + 2-Oxoglutarate (R07659, EC 2.6.1.87). Catalysed by UDP-4-amino-4-deoxy-L-arabinose-oxoglutarate aminotransferase: EV46_15575.
Step 4: UDP-L-Ara4N => UDP-L-Ara4FN. 10-Formyltetrahydrofolate + UDP-L-Ara4N <=> Tetrahydrofolate + UDP-L-Ara4FN (R07660, EC 2.1.2.13). Catalysed by UDP-4-amino-4-deoxy-L-arabinose formyltransferase / UDP-glucuronic acid dehydrogenase (UDP-4-keto-hexauronic acid decarboxylating): EV46_15565.
Step 5: UDP-L-Ara4FN => Undecaprenyl phosphate alpha-L-Ara4FN. UDP-L-Ara4FN + di-trans,poly-cis-Undecaprenyl phosphate <=> Undecaprenyl phosphate alpha-L-Ara4FN + UDP (R07661, EC 2.4.2.53). Catalysed by undecaprenyl-phosphate 4-deoxy-4-formamido-L-arabinose transferase: EV46_15570.
Step 6: Undecaprenyl phosphate alpha-L-Ara4FN => Undecaprenyl phosphate alpha-L-Ara4N. Undecaprenyl phosphate alpha-L-Ara4FN + H2O <=> Undecaprenyl phosphate alpha-L-Ara4N + Formate (R07662, EC 3.5.1.-). Catalysed by undecaprenyl phosphate-alpha-L-ara4FN deformylase: EV46_15560.

[Reaction sequence 2]
Step 1: Sedoheptulose 7-phosphate <=> D-glycero-beta-D-manno-Heptose 7-phosphate (R05645, EC 5.3.1.28). Catalysed by D-sedoheptulose 7-phosphate isomerase: gmhA (EV46_17190).
Step 2: D-glycero-beta-D-manno-Heptose 7-phosphate => D-glycero-beta-D-manno-Heptose 1,7-bisphosphate. ATP + D-glycero-beta-D-manno-Heptose 7-phosphate <=> ADP + D-glycero-beta-D-manno-Heptose 1,7-bisphosphate (R05646, EC 2.7.1.167). Catalysed by D-beta-D-heptose 7-phosphate kinase / D-beta-D-heptose 1-phosphate adenosyltransferase: EV46_17785.
Step 3: D-glycero-beta-D-manno-Heptose 1,7-bisphosphate => D-glycero-beta-D-manno-Heptose 1-phosphate. D-glycero-beta-D-manno-Heptose 1,7-bisphosphate + H2O <=> D-glycero-beta-D-manno-Heptose 1-phosphate + Orthophosphate (R05647, EC 3.1.3.82). Catalysed by D-glycero-D-manno-heptose 1,7-bisphosphate phosphatase: EV46_17475.
Step 4: D-glycero-beta-D-manno-Heptose 1-phosphate => ADP-D-glycero-beta-D-manno-heptose. ATP + D-glycero-beta-D-manno-Heptose 1-phosphate <=> Diphosphate + ADP-D-glycero-beta-D-manno-heptose (R05644, EC 2.7.7.70). Catalysed by D-beta-D-heptose 7-phosphate kinase / D-beta-D-heptose 1-phosphate adenosyltransferase: EV46_17785.
Step 5: ADP-D-glycero-beta-D-manno-heptose <=> ADP-L-glycero-beta-D-manno-heptose (R05176, EC 5.1.3.20). Catalysed by ADP-L-glycero-D-manno-heptose 6-epimerase: rfaD (EV46_00865).

[Reaction sequence 3]
Step 1: D-Ribulose 5-phosphate <=> D-Arabinose 5-phosphate. D-Arabinose 5-phosphate <=> D-Ribulose 5-phosphate (R01530, EC 5.3.1.13). Catalysed by arabinose-5-phosphate isomerase: EV46_01600.
Step 2: D-Arabinose 5-phosphate => 3-Deoxy-D-manno-octulosonate 8-phosphate. 3-Deoxy-D-manno-octulosonate 8-phosphate + Orthophosphate <=> Phosphoenolpyruvate + D-Arabinose 5-phosphate + H2O (R03254, EC 2.5.1.55). Catalysed by 2-dehydro-3-deoxyphosphooctonate aldolase (KDO 8-P synthase): EV46_10510.
Step 3: 3-Deoxy-D-manno-octulosonate 8-phosphate => 3-Deoxy-D-manno-octulosonate. 3-Deoxy-D-manno-octulosonate 8-phosphate + H2O <=> 3-Deoxy-D-manno-octulosonate + Orthophosphate (R03350, EC 3.1.3.45). Catalysed by 3-deoxy-D-manno-octulosonate 8-phosphate phosphatase (KDO 8-P phosphatase): EV46_01595.
Step 4: 3-Deoxy-D-manno-octulosonate => CMP-3-deoxy-D-manno-octulosonate. CTP + 3-Deoxy-D-manno-octulosonate <=> Diphosphate + CMP-3-deoxy-D-manno-octulosonate (R03351, EC 2.7.7.38). Catalysed by 3-deoxy-manno-octulosonate cytidylyltransferase (CMP-KDO synthetase): EV46_12335.

[Reaction sequence 4]
Step 1: D-Glucose 1-phosphate => dTDP-glucose. dTTP + D-Glucose 1-phosphate <=> Diphosphate + dTDP-glucose (R02328, EC 2.7.7.24). Catalysed by glucose-1-phosphate thymidylyltransferase: EV46_07300.
Step 2: dTDP-glucose => dTDP-4-oxo-6-deoxy-D-glucose. dTDP-glucose <=> dTDP-4-oxo-6-deoxy-D-glucose + H2O (R06513, EC 4.2.1.46). Catalysed by dTDP-glucose 4,6-dehydratase: EV46_20980.
Step 3: dTDP-4-oxo-6-deoxy-D-glucose <=> dTDP-4-dehydro-beta-L-rhamnose (R06514, EC 5.1.3.13). Catalysed by dTDP-4-dehydrorhamnose 3,5-epimerase: EV46_07295.
Step 4: dTDP-4-dehydro-beta-L-rhamnose => dTDP-L-rhamnose. dTDP-L-rhamnose + NADP+ <=> dTDP-4-dehydro-beta-L-rhamnose + NADPH + H+ (R02777, EC 1.1.1.133). Catalysed by dTDP-4-dehydrorhamnose reductase: EV46_07290.

[Reaction sequence 5]
Step 1: D-Glucose 1-phosphate => dTDP-glucose. Reaction R02328 (EV46_07300), as in step 1 of reaction sequence 4.
Step 2: dTDP-glucose => dTDP-4-oxo-6-deoxy-D-glucose. Reaction R06513 (EV46_20980), as in step 2 of reaction sequence 4.
Step 3: dTDP-4-oxo-6-deoxy-D-glucose => dTDP-4-amino-4,6-dideoxy-D-galactose. dTDP-4-amino-4,6-dideoxy-D-galactose + 2-Oxoglutarate <=> dTDP-4-oxo-6-deoxy-D-glucose + L-Glutamate (R04438, EC 2.6.1.59). Catalysed by dTDP-4-amino-4,6-dideoxygalactose transaminase: EV46_20970.
Step 4: dTDP-4-amino-4,6-dideoxy-D-galactose => dTDP-4-acetamido-4,6-dideoxy-alpha-D-galactose. Acetyl-CoA + dTDP-4-amino-4,6-dideoxy-D-galactose <=> CoA + dTDP-4-acetamido-4,6-dideoxy-alpha-D-galactose (R10142, EC 2.3.1.210). Catalysed by dTDP-4-amino-4,6-dideoxy-D-galactose acyltransferase: EV46_20975.

[Reaction sequence 6]
Step 1: UDP-N-acetyl-alpha-D-glucosamine <=> UDP-N-acetyl-D-mannosamine (R00420, EC 5.1.3.14). Catalysed by UDP-N-acetylglucosamine 2-epimerase (non-hydrolysing): EV46_20990.
Step 2: UDP-N-acetyl-D-mannosamine => UDP-N-acetyl-D-mannosaminouronate. UDP-N-acetyl-D-mannosamine + 2 NAD+ + H2O <=> UDP-N-acetyl-D-mannosaminouronate + 2 NADH + 2 H+ (R03317, EC 1.1.1.336). Catalysed by UDP-N-acetyl-D-mannosaminuronic acid dehydrogenase: wecC (EV46_20985).

[Reaction sequence 7 (genes listed for only part of it)]
Step 1: D-Glucose 1-phosphate <=> CDP-glucose. CTP + D-Glucose 1-phosphate <=> Diphosphate + CDP-glucose (R00956, EC 2.7.7.33). Catalysed by glucose-1-phosphate cytidylyltransferase: EV46_07200.
Step 2: CDP-glucose => CDP-4-dehydro-6-deoxy-D-glucose. CDP-glucose <=> CDP-4-dehydro-6-deoxy-D-glucose + H2O (R02426, EC 4.2.1.45). Catalysed by CDP-glucose 4,6-dehydratase: EV46_07205.
Step 3: CDP-4-dehydro-6-deoxy-D-glucose => CDP-4-dehydro-3,6-dideoxy-D-glucose. CDP-4-dehydro-3,6-dideoxy-D-glucose + NAD+ + H2O <=> CDP-4-dehydro-6-deoxy-D-glucose + NADH + H+ (R03391, EC 1.17.1.1). Catalysed by CDP-4-dehydro-6-deoxyglucose reductase, E3: EV46_07195; CDP-4-dehydro-6-deoxyglucose reductase, E1: EV46_07210. Alternatively: CDP-4-dehydro-3,6-dideoxy-D-glucose + NADP+ + H2O <=> CDP-4-dehydro-6-deoxy-D-glucose + NADPH + H+ (R03392, EC 1.17.1.1). Catalysed by CDP-4-dehydro-6-deoxyglucose reductase, E3: EV46_07195; CDP-4-dehydro-6-deoxyglucose reductase, E1: EV46_07210.
Step 4: CDP-4-dehydro-3,6-dideoxy-D-glucose => CDP-3,6-dideoxy-D-glucose. Reaction R04265. No gene is listed for this step.
Step 5: CDP-3,6-dideoxy-D-glucose <=> CDP-3,6-dideoxy-D-mannose. Reaction R04266. No gene is listed for this step.

[Reaction sequence 8 (genes listed for only part of it)]
Step 1: Sedoheptulose 7-phosphate <=> D-glycero-alpha-D-manno-Heptose 7-phosphate (R09769, EC 5.3.1.28). Catalysed by D-sedoheptulose 7-phosphate isomerase: gmhA.
Step 2: D-glycero-alpha-D-manno-Heptose 7-phosphate => D-glycero-alpha-D-manno-Heptose 1,7-bisphosphate. Reaction R09770. No gene is listed for this step.
Step 3: D-glycero-alpha-D-manno-Heptose 1,7-bisphosphate => D-glycero-alpha-D-manno-Heptose 1-phosphate. D-glycero-alpha-D-manno-Heptose 1,7-bisphosphate + H2O <=> D-glycero-alpha-D-manno-Heptose 1-phosphate + Orthophosphate (R09771, EC 3.1.3.83). Catalysed by D-glycero-D-manno-heptose 1,7-bisphosphate phosphatase: EV46_17475.
Step 4: D-glycero-alpha-D-manno-Heptose 1-phosphate => GDP-D-glycero-alpha-D-manno-heptose. Reaction R09772. No gene is listed for this step.

[Further reactions]
D-Mannose 1-phosphate <=> GDP-mannose. GTP + D-Mannose 1-phosphate <=> Diphosphate + GDP-mannose (R00885, EC 2.7.7.13). Catalysed by mannose-1-phosphate guanylyltransferase: cpsB (EV46_07280).
D-Glucose 1-phosphate <=> UDP-glucose. UTP + D-Glucose 1-phosphate <=> Diphosphate + UDP-glucose (R00289, EC 2.7.7.9). Catalysed by UTP--glucose-1-phosphate uridylyltransferase: EV46_07305, EV46_11200.
N-Acetyl-alpha-D-glucosamine 1-phosphate => UDP-N-acetyl-alpha-D-glucosamine. UTP + N-Acetyl-alpha-D-glucosamine 1-phosphate <=> Diphosphate + UDP-N-acetyl-alpha-D-glucosamine (R00416, EC 2.7.7.23). Catalysed by bifunctional UDP-N-acetylglucosamine pyrophosphorylase / glucosamine-1-phosphate N-acetyltransferase: glmU (EV46_22445).

Name of this pathway: O-Antigen nucleotide sugar biosynthesis - Pectobacterium atrosepticum JG10-08
KEGG pathway patr00541
Class: Metabolism > Glycan biosynthesis and metabolism

[Modules complete in this genome]
CMP-KDO biosynthesis, ribulose-5P => CMP-KDO (M00063)
ADP-LDmanHep biosynthesis, sedoheptulose-7P => ADP-LDmanHep (M00064)
Und-P-alpha-L-Ara4N biosynthesis, UDP-Glc => UDP-L-Ara4FN => Und-P-alpha-L-Ara4N (M00761)
dTDP-L-Rha biosynthesis, Glc-1P => dTDP-L-Rha (M00793)
UDP-ManNAcA biosynthesis, UDP-GlcNAc => UDP-ManNAcA (M01014)
dTDP-D-Fuc4NAc biosynthesis, Glc-1P => dTDP-D-Fuc4NAc (M01025)
